Chondroitin sulfate biosynthesis in Caloenas nicobarica

Class: Glycan metabolism. Proteins placed by automatic annotation (unreviewed entries).

Member: protein xylosyltransferase (EC 2.4.2.26). Genes: Xylt2 (CALNIC_R04908, A0A7K6SLH3), Xylt1 (CALNIC_R10425, A0A7K6TDA6)
  L-seryl-[protein] + UDP-alpha-D-xylose = 3-O-(beta-D-xylosyl)-L-seryl-[protein] + UDP + H(+) [RHEA:50192]
